Glyoxylate cycle in Massilia arenae

Class: Carbohydrate metabolism. Proteins placed by automatic annotation (unreviewed entries).

Sub-pathway: (S)-malate from isocitrate
Step 2 of 2: malate synthase (EC 2.3.3.9). Genes: FVD38_24925 (A0A5C7FZX7)
  glyoxylate + acetyl-CoA + H2O = (S)-malate + CoA + H(+) [RHEA:18181]
